Organism: Brumimicrobium oceani. Proteins placed by automatic annotation (unreviewed entries).

Member: enoyl-[acyl-carrier-protein] reductase (NADH) (EC 1.3.1.9); trans-2-enoyl-CoA reductase (NAD(+)) (EC 1.3.1.44). Genes: fabV (DIT68_05095, A0A2U2XFS5)
  a 2,3-saturated acyl-[ACP] + NAD(+) = a (2E)-enoyl-[ACP] + NADH + H(+) [RHEA:10240]
  a 2,3-saturated acyl-CoA + NAD(+) = a (2E)-enoyl-CoA + NADH + H(+) [RHEA:18177]
Member: beta-ketoacyl-[acyl-carrier-protein] synthase III (EC 2.3.1.180). Genes: fabH (DIT68_13125, A0A2U2XAB7)
  malonyl-[ACP] + acetyl-CoA + H(+) = 3-oxobutanoyl-[ACP] + CO2 + CoA [RHEA:12080]
Member: 3-oxoacyl-[acyl-carrier-protein] reductase (EC 1.1.1.100). Genes: fabG (DIT68_04800, A0A2U2XFM9)
  a (3R)-hydroxyacyl-[ACP] + NADP(+) = a 3-oxoacyl-[ACP] + NADPH + H(+) [RHEA:17397]
Member: beta-ketoacyl-[acyl-carrier-protein] synthase I (EC 2.3.1.41); beta-ketoacyl-[acyl-carrier-protein] synthase II (EC 2.3.1.179). Genes: fabF (DIT68_10945, A0A2U2XBG8), fabF (DIT68_05815, A0A2U2XEE3)
  a fatty acyl-[ACP] + malonyl-[ACP] + H(+) = a 3-oxoacyl-[ACP] + holo-[ACP] + CO2 [RHEA:22836]
  (9Z)-hexadecenoyl-[ACP] + malonyl-[ACP] + H(+) = 3-oxo-(11Z)-octadecenoyl-[ACP] + holo-[ACP] + CO2 [RHEA:55040]
Other members. Genes: accB (DIT68_13120, A0A2U2XAA8), acpP (DIT68_10950, A0A2U2XBH0)

Pathway: fatty acid biosynthesis (lipid metabolism) in Brumimicrobium oceani.
